Proline degradation in Neotabrizicola shimadae N10

Genome GCF_019623905.1 (Alphaproteobacteria); 2 of 2 orthologous groups present.

- AdhE, Succinate-semialdehyde dehydrogenase (COG1012; EC 1.2.1.16): JO391_RS01345 (WP_220662427.1, 462 aa), JO391_RS02845 (WP_220662697.1, 508 aa), JO391_RS05210 (WP_220663131.1, 506 aa), JO391_RS05695 (WP_220663246.1, 499 aa), JO391_RS08235 (WP_220664025.1, 503 aa), JO391_RS10360 (WP_220660418.1, 783 aa), JO391_RS10465 (WP_220660437.1, 492 aa), JO391_RS10925 (WP_220660525.1, 476 aa), JO391_RS11090 (WP_220660557.1, 464 aa), JO391_RS15260 (WP_220661306.1, 478 aa), JO391_RS15290 (WP_220661312.1, 499 aa), JO391_RS15485 (WP_220661346.1, 502 aa), JO391_RS16300 (WP_220661497.1, 489 aa), JO391_RS17925 (WP_220661789.1, 493 aa), JO391_RS18930 (WP_220661958.1, 495 aa), JO391_RS18990 (WP_220664629.1, 474 aa)
  (1) succinate semialdehyde + NADP(+) + H2O = succinate + NADPH + 2 H(+). (2) succinate semialdehyde + NAD(+) + H2O = succinate + NADH + 2 H(+)
- PutA, Proline dehydrogenase (COG0506; EC 1.5.5.2): JO391_RS02920 (WP_259444806.1, 1151 aa)
  L-proline + a quinone = (S)-1-pyrroline-5-carboxylate + a quinol + H(+)
